One subsystem of 16bestgem Pythium ultimum, a genome-scale metabolic model of Globisporangium ultimum: 3 reactions and 3 genes.

1. 5,10-Methylenetetrahydrofolate:glycine hydroxymethyltransferase
   L-serine + a tetrahydrofolate ⇌ glycine + a 5,10-methylenetetrahydrofolate + H2O  (cytosol)
   Genes: (PYU1_T013082) or (PYU1_T000527)

2. RXN-15124
   2-aminoprop-2-enoate → 2-iminopropanoate  (cytosol)

3. RXN-15127
   2-iminopropanoate + H2O → pyruvate + ammonium  (cytosol)
   Genes: PYU1_T002052

Genes: PYU1_T013082, PYU1_T000527, PYU1_T002052

Subsystem: glycine betaine degradation III